Arginine and proline metabolism in uncultured Gardnerella sp.
Subsystem of 293424.17 (emmamglass/bacterialvaginosis_interactions), a genome-scale metabolic model of uncultured Gardnerella sp.. It holds 13 reactions and 10 genes.
The model file names no subsystems; reactions are grouped by the subsystem or pathway that their identifiers have in BiGG, VMH, KEGG or MetaCyc, so a group may be only a fragment of its pathway.
Gene identifiers with a prefix, such as stq:Spith_0607, appear to be sequence matches in KEGG and can belong to other species.

- Ornithine + Carbamoylphosphate -> Citrulline + Phosphate + H+ in the cytosol. Carbamoyl-phosphate:L-ornithine carbamoyltransferase (EC 2.1.3.3), encoded by stq:Spith_0607.
- Ornithine -> L-Proline + NH3 in the cytosol. L-Ornithine Ammonia-Lyase (Cyclizing; L-Proline-Forming) (EC 4.3.1.12), encoded by car:cauri_1343.
- NADP + L-Proline <-> 1-Pyrroline-5-carboxylate + NADPH + 2 H+ in the cytosol. 1-pyrroline-5-carboxylate reductase (EC 1.5.1.2), encoded by gva:HMPREF0424_0647.
- NAD + L-Proline <-> NADH + 2 H+ + 1-Pyrroline-5-carboxylate in the cytosol. 1-pyrroline-5-carboxylate reductase (EC 1.5.1.2), encoded by gva:HMPREF0424_0647.
- (2S,4R)-2-amino-4-hydroxypentanedioate + 2-Oxoglutarate <-> (2R)-2-hydroxy-4-oxopentanedioate + L-Glutamate in the cytosol. L-erythro-4-Hydroxyglutamate:2-oxoglutarate aminotransferase (EC 2.6.1.1, 2.6.1.23), encoded by gva:HMPREF0424_1220.
- ATP + L-Glutamate <-> ADP + L-Glutamyl 5-phosphate in the cytosol. ATP-L-glutamate 5-phosphotransferase (EC 2.7.2.11), encoded by gva:HMPREF0424_1221.
- L-Glutamyl 5-phosphate + NADPH + H+ -> L-Glutamate5-semialdehyde + NADP + Phosphate in the cytosol. Glutamate-5-Semialdehyde Dehydrogenase, Glyoxysome (EC 1.2.1.41), encoded by gva:HMPREF0424_1018.
- Putrescine + Acetyl-CoA -> N-Acetylputrescine + CoA + H+ in the cytosol. Acetyl-Coa:Putrescine N-Acetyltransferase (EC 2.3.1.57), encoded by lcn:C270_02020.
- Creatinine + H2O <-> Creatine in the cytosol. Creatinine amidohydrolase (EC 3.5.2.10), encoded by crs:FQB35_12790.
- 4-Guanidinobutanamide + H2O -> 4-Guanidinobutanoate + NH3 in the cytosol. 4-Guanidinobutanamide amidohydrolase (EC 3.5.1.4), encoded by lagg:B0E33_10030.
- gamma-L-Glutamylputrescine + H2O + O2 -> gamma-glutamyl-gamma-butyraldehyde + H2O2 + NH3 in the cytosol. rxn05124 (EC 1.4.3.-, 1.4.3.M3), encoded by bac:BamMC406_5161.
- trans-4-Hydroxy-L-proline + NAD <-> 3-Hydroxy-L-1-pyrroline-5-carboxylate + NADH + 2 H+ in the cytosol. HPROa (EC 1.5.1.2), encoded by gva:HMPREF0424_0647.
- NADP + trans-4-Hydroxy-L-proline <-> NADPH + 2 H+ + 3-Hydroxy-L-1-pyrroline-5-carboxylate in the cytosol. L-hydroxyproline dehydrogenase (NADP) (EC 1.5.1.2), encoded by gva:HMPREF0424_0647.

Genes: stq:Spith_0607, gva:HMPREF0424_1018, car:cauri_1343, gva:HMPREF0424_1220, gva:HMPREF0424_1221, lcn:C270_02020, crs:FQB35_12790, lagg:B0E33_10030, bac:BamMC406_5161, gva:HMPREF0424_0647